Organism: Humulus lupulus

Inferred computationally, by protein orthology, from the curated rice pathway; names of forms and residue numbers follow that pathway's proteins.

Steps (the source gives no order):

(1) Expression of CINV1
Outputs: Homologues of CINV1
Compartment: cytosol
Where:
  Homologues of CINV1 = any of HUMLU_hap_009935F.g1.t1, HUMLU_hap_000284F_007.g2.t1

(2) Expression of GATB
Outputs: HUMLU_hap_008864F_001.g4.t2
Compartment: mitochondrial matrix

(3) Expression of SHB
Outputs: HUMLU_hap_005773F_001.g4.t1
Compartment: nucleoplasm

(4) Proteosomal degradation of IAA13
Inputs: Homologues of OsIAA11
Compartment: nucleoplasm
Activated by: IAA
Where:
  Homologues of OsIAA11 = any of HUMLU_hap_003214F_001.g4.t1, HUMLU_hap_000012F_035.g1.t1, HUMLU_hap_001749F_009.g1.t1
  IAA = indole-3-acetic acid

(5) Binding of IAA13 to ARF19
Equation: Homologues of ARF (LOC_Os06g46410) + Homologues of OsIAA11 → ARF19:IAA13
Compartment: nucleoplasm
Inhibitors (-): IAA
Where:
  Homologues of ARF (LOC_Os06g46410) = any of HUMLU_hap_000099F_013.g2.t1, HUMLU_hap_001036F_004.g2.t1, HUMLU_hap_000099F_009.g8.t2
  ARF19:IAA13 = complex of Homologues of ARF (LOC_Os06g46410), Homologues of OsIAA11

Members (10): HUMLU_hap_000012F_035.g1.t1, HUMLU_hap_000099F_009.g8.t2, HUMLU_hap_000099F_013.g2.t1, HUMLU_hap_000284F_007.g2.t1, HUMLU_hap_001036F_004.g2.t1, HUMLU_hap_001749F_009.g1.t1, HUMLU_hap_003214F_001.g4.t1, HUMLU_hap_005773F_001.g4.t1, HUMLU_hap_008864F_001.g4.t2, HUMLU_hap_009935F.g1.t1

Pathway: Primary root development
Plant Reactome R-HLH-9030654; GO: primary root development (GO:0080022)

Parent pathway: Root structure development